D-tagatose 6-phosphate degradation in Eubacterium ruminantium

Class: Carbohydrate metabolism. Proteins placed by automatic annotation (unreviewed entries).

Sub-pathway: D-glyceraldehyde 3-phosphate and glycerone phosphate from D-tagatose 6-phosphate
Step 1 of 2: tagatose-6-phosphate kinase (EC 2.7.1.144). Genes: SAMN02745110_01580 (A0A1T4NH19)
  D-tagatofuranose 6-phosphate + ATP = D-tagatofuranose 1,6-bisphosphate + ADP + H(+) [RHEA:12420]
